# Predicted complex CCL22-SEPHS1-SEPHS2
Organism: Homo sapiens
Complex Portal accession: CPX-16178

Components:
CCL22 (C-C motif chemokine 22, UniProt O00626)
SEPHS1 (Zincore component SEPHS1, UniProt P49903)
SEPHS2 (Selenide, water dikinase 2, UniProt Q99611)

hu.MAP: huMAP3_11102.1
Evidence: machine learning method evidence used in automatic assertion (ECO:0008004)